fermentation > ADH
Physcomitrium patens, MapMan bin assignment (MapMan 3, cosmoss V1.6)

Identifier: 5.3
Parent bin: fermentation

Genes assigned to this bin (7):
- Pp1s142_105V6.1
- Pp1s30_116V6.1
- Pp1s506_15V6.1
- Pp1s65_226V6.1
- Pp1s65_226V6.2
- Pp1s65_226V6.3
- Pp1s65_226V6.4
